Organism: Phyllostachys edulis
Source: MosobambooCyc enzyme list, placed on PMN pathways by enzyme name (computationally predicted pathway/genome database)

Reaction steps:
1. NAD+ + ATP => H+ + NADP+ + ADP (EC 2.7.1, 2.7.1.23)
   enzyme: NAD kinase, encoded by PH02Gene30004, PH02Gene47854, PH02Gene36043, PH02Gene40471, PH02Gene48099, PH02Gene18822, PH02Gene06808

Genes (7): PH02Gene30004, PH02Gene47854, PH02Gene36043, PH02Gene40471, PH02Gene48099, PH02Gene18822, PH02Gene06808

This is the pathway NADP biosynthesis

Identifier: PWY-8148
Pathway class: NAD Metabolism
Linked pathways: NAD+ -> NAD Biosynthesis
Evidence in the reference record: experimental
